Organism: Tolypocladium paradoxum. Proteins placed by automatic annotation (unreviewed entries).

Member: tetrahydrofolate synthase (EC 6.3.2.17). Genes: TPAR_01776 (A0A2S4L6H9), TPAR_01775 (A0A2S4L6K3)
  (6S)-5,6,7,8-tetrahydrofolyl-(gamma-L-Glu)(n) + L-glutamate + ATP = (6S)-5,6,7,8-tetrahydrofolyl-(gamma-L-Glu)(n+1) + ADP + phosphate + H(+) [RHEA:10580]
Other members. Genes: TPAR_03840 (A0A2S4L0I8)

Pathway: tetrahydrofolylpolyglutamate biosynthesis (cofactor biosynthesis) in Tolypocladium paradoxum.
